Organism: Paracoccus suum. Proteins placed by automatic annotation (unreviewed entries).

Sub-pathway: D-alanine from L-alanine
Step 1 of 1: alanine racemase (EC 5.1.1.1). Genes: alr (DRW48_07820, A0A344PJQ5)
  L-alanine = D-alanine [RHEA:20249]

Pathway: D-alanine biosynthesis (amino-acid biosynthesis) in Paracoccus suum.
